PI3K-Akt signaling pathway - Peromyscus leucopus (white-footed mouse)
KEGG pathway pleu04151
Organism: Peromyscus leucopus (white-footed mouse) (Eukaryotes > Animals > Mammals > Rodents)
Projected from a reference pathway through KEGG orthologs, so not all of it need apply to this organism.
Class: Environmental Information Processing > Signal transduction

The phosphatidylinositol 3' -kinase(PI3K)-Akt signaling pathway is activated by many types of cellular stimuli or toxic insults and regulates fundamental cellular functions such as transcription, translation, proliferation, growth, and survival. The binding of growth factors to their receptor tyrosine kinase (RTK) or G protein-coupled receptors (GPCR) stimulates class Ia and Ib PI3K isoforms, respectively. PI3K catalyzes the production of phosphatidylinositol-3,4,5-triphosphate (PIP3) at the cell membrane. PIP3 in turn serves as a second messenger that helps to activate Akt. Once active, Akt can control key cellular processes by phosphorylating substrates involved in apoptosis, protein synthesis, metabolism, and cell cycle.

Interactions and regulation (reference wiring, genes placed by orthology)
Key: -> activation, -| inhibition, => induced expression, =| repressed expression, --- binding, -+- dissociation, ..> indirect effect, -/- lost interaction, ... state change.
Stk11 -> Prkaa1/Prkaa2
Prkaa1/Prkaa2 -> the complex of Tsc2 + Tsc1
the complex of Tsc2 + Tsc1 -| Rheb
Rheb -> the complex of Rptor + Mtor + Mlst8
the complex of Rptor + Mtor + Mlst8 -| Eif4ebp1 (phosphorylation)
Eif4ebp1 -| Eif4e group (Eif4e, Eif4e1b, Eif4e2, 114698949 [EIF4E])
AMP -> Prkaa1/Prkaa2
Ddit4 -> the complex of Tsc2 + Tsc1 (indirect effect)
Mtor -> Rps6kb2/Rps6kb1 (phosphorylation)
Rps6kb2/Rps6kb1 -> Eif4b; 114692972 [RP-S6e] group (114692972 [RP-S6e], 114696334 [RP-S6e], 114697672 [RP-S6e], 114704144 [RP-S6e]) (phosphorylation)
Egf group (Egf, Tgfa, Ereg, Areg, Fgf1, Fgf2, Fgf18, Fgf22, Fgf9, Fgf20, Fgf3, Fgf4, Fgf5, Fgf17, Fgf6, Fgf10, Fgf16, Fgf8, Fgf7, Fgf19, Fgf21, Fgf23, Ngf, Bdnf, Ntf3, Ntf4, Ins, Igf1, Pdgfa, Pdgfb, Pdgfc, Pdgfd, Csf1, Kitlg, Flt3lg, Vegfa, Vegfb, Pgf, Vegfc, Vegfd, Hgf, Angpt1, Angpt2, Angpt4, Efna2, Efna5, Efna4, Efna1, Efna3, Gdnf, Nrtn, Artn, Pspn, 114694075 [IGF2]) -> Egfr group (Egfr, Erbb2, Erbb3, Erbb4, Fgfr1, Fgfr2, Fgfr3, Fgfr4, Ngfr, Ntrk1, Ntrk2, Insr, Igf1r, Pdgfra, Pdgfrb, Csf1r, Kit, Flt3, Flt1, Flt4, Kdr, Met, Tek, Epha2, Ret)
Egfr group -> Grb2; Irs1
Grb2 -> Sos1/Sos2
Sos1/Sos2 -> Hras group (Hras, Kras, Nras, 114685127 [HRAS], 114688488 [HRAS], 114693493 [HRAS], 114696553 [HRAS])
Hras group -> Raf1; Pik3cd group (Pik3cd, Pik3cb, Pik3ca, Pik3r2, Pik3r1, Pik3r3)
Raf1 -> Map2k1/Map2k2 (phosphorylation)
Map2k1/Map2k2 -> Mapk1/Mapk3/114710523 [ERK] (phosphorylation)
Pik3cd group -> Phosphatidylinositol-3,4,5-trisphosphate
Phosphatidylinositol-3,4,5-trisphosphate -> Pdpk1; Akt2/Akt3/Akt1
Pdpk1 -> Rps6kb2/Rps6kb1; Prkca; Pkn1/Pkn2/Pkn3; Sgk2 group (Sgk2, 114690094 [SGK3], 114699474 [SGK3], 114706845 [SGK3]); Akt2/Akt3/Akt1 (phosphorylation)
Akt2/Akt3/Akt1 -> Nos3; Creb1 group (Creb1, Atf2, Atf4, Creb3l3, Creb3l2, Creb3l1, Creb3, Creb3l4, Creb5, Atf6b, 114687991 [ATF4]); Ikbkg/Chuk/Ikbkb; Mdm2 (phosphorylation)
Akt2/Akt3/Akt1 -| Raf1; Gsk3b; Cdkn1a; Cdkn1b; Foxo3; Bad; Casp9; the complex of Tsc2 + Tsc1; Nr4a1 (phosphorylation)
Akt2/Akt3/Akt1 is linked to Brca1 (relation type not given)
Gsk3b -| Gys1/Gys2; Myc; Ccnd1 (phosphorylation)
Cdkn1b -| the complex of Cdk2/Cdk4/Cdk6 + Ccnd1 group (Ccnd1, Ccnd2, Ccnd3, Ccne2, Ccne1)
Cdkn1a -| the complex of Cdk2/Cdk4/Cdk6 + Ccnd1 group
Bad -| Bcl2l1; Bcl2
Foxo3 => Cdkn1b; Rbl2; Pck2/Pck1; G6pc1/G6pc2/G6pc3; Faslg; Bcl2l11
Nr4a1 -| Rxra; Bcl2
Ikbkg/Chuk/Ikbkb -> Nfkb1/Rela (indirect effect)
Nfkb1/Rela => Bcl2l1
Creb1 group => Bcl2; Mcl1
Mdm2 -| Tp53
Irs1 -> Pik3cd group
Tlr2/Tlr4 -> Rac1
Rac1 -> Pik3cd group
Ppp2ca group (Ppp2ca, Ppp2cb, Ppp2r1a, Ppp2r1b, Ppp2r2d, Ppp2r2b, Ppp2r2c, Ppp2r2a, Ppp2r3c, Ppp2r3a, Ppp2r5b, Ppp2r5e, Ppp2r5a, Ppp2r5c, Ppp2r5d, 114689064 [PPP2R3]) -| Akt2/Akt3/Akt1 (dephosphorylation)
Prl group (Prl, Osm, Il2, Il6, Il4, Il7, Ifnb1, Epo, Csf3, 114690474 [GH], 114701738 [PRL], 114701749 [PRL], 114701759 [PRL], 114701771 [PRL], 114701802 [PRL], 114701853 [PRL], 114701863 [PRL], 114701884 [PRL], 114702114 [PRL], 114702123 [PRL], 114702144 [PRL], 114702170 [PRL], 114702177 [PRL], 114700430 [IL3], 114685140 [IFNA], 114685141 [IFNA], 114685144 [IFNA], 114685147 [IFNA], 114685149 [IFNA], 114685150 [IFNA], 114685151 [IFNA], 114685152 [IFNA], 114685154 [IFNA], 114685155 [IFNA], 114688453 [IFNA], 114688454 [IFNA], 114688456 [IFNA], 114688459 [IFNA], 114688460 [IFNA], 114688461 [IFNA], 114688462 [IFNA], 114688463 [IFNA], 114689321 [IFNA], 114689322 [IFNA]) -> the complex of Ghr group (Ghr, Prlr, Osmr, Il2ra, Il2rb, Il2rg, Il6r, Il4r, Il7r, Ifnar1, Ifnar2, Epor, Csf3r) + Jak1/Jak2/Jak3
the complex of Cd19/114700321 [CD19] + Pik3ap1 -> Pik3cd group
Syk -> Cd19/114700321 [CD19] (phosphorylation)
Jak1/Jak2/Jak3 -> Pik3cd group
Them4 -| Akt2/Akt3/Akt1
Vwf group (Vwf, Thbs1, Comp, Thbs2, Thbs3, Thbs4, Lamb1, Lama2, Lama1, Fn1, Col1a1, Col1a2, Col2a1, Col4a2, Col4a1, Col4a3, Col4a4, Col4a5, Col4a6, Col6a5, Col6a6, Col6a2, Col6a1, Col6a3, Col9a1, Col9a3, Col9a2, Lama3, Lama5, Lama4, Lamb2, Lamb3, Lamc3, Chad, Reln, Spp1, Vtn, Tnxb, Tnc, Ibsp, 114682147 [THBS2S], 114688889 [COL1A], 114688364 [COL2A], 114693565 [COL6A]) -> the complex of Itga2b group (Itga2b, Itga1, Itga2, Itga3, Itga4, Itga5, Itga6, Itgav, Itga7, Itga8, Itga9, Itga10, Itga11) + Itgb1 group (Itgb1, Itgb3, Itgb4, Itgb5, Itgb6, Itgb7, Itgb8) + Ptk2
Ptk2 -> Pik3cd group
the complex of Hsp90aa1 group (Hsp90aa1, Hsp90ab1, Hsp90b1, 114686218 [HSP90A], 114691694 [HSP90A], 114695777 [HSP90B]) + Cdc37 -> Akt2/Akt3/Akt1
Crtc2 -> Akt2/Akt3/Akt1 (phosphorylation)
Phlpp1/Phlpp2 -| Akt2/Akt3/Akt1 (dephosphorylation)
Tcl1a/Mtcp1 -> Akt2/Akt3/Akt1
Ywhab group (Ywhab, Ywhaq, Ywhaz, Ywhae, Ywhah, Ywhag) -| Foxo3; Bad
the complex of Gnb1 group (Gnb1, Gnb2, Gnb3, Gnb4, Gnb5, Gng2, Gng3, Gng4, Gng5, Gng7, Gng8, Gng10, Gng11, Gng14, Gng12, Gng13, Gngt1, Gngt2, 114687039 [GNG2], 114709086 [GNG5], 114688340 [GNG10]) + F2r group (F2r, Chrm1, Chrm2, Lpar1, Lpar3, Lpar4, Lpar5, Lpar6, 114702904 [F2R], 114682879 [LPAR2], 114686692 [LPAR2]) -> Pik3cg/Pik3r5/Pik3r6
Pik3cg/Pik3r5/Pik3r6 -> Phosphatidylinositol-3,4,5-trisphosphate

Genes
Rptor (114680595): regulatory-associated protein of mTOR isoform X1 [K07204]
Bad (114680676): bcl2-associated agonist of cell death isoform X1 [K02158]
Vegfb (114680692): vascular endothelial growth factor B isoform X1 [K16858]
Tsc2 (114680760): tuberin isoform X1 [K07207]
Pdpk1 (114680796): 3-phosphoinositide-dependent protein kinase 1 isoform X1 [K06276; EC 2.7.11.1]
Mlst8 (114680817): target of rapamycin complex subunit LST8 isoform X1 [K08266]
Tgfa (114680857): protransforming growth factor alpha isoform X1 [K08774]
Itga10 (114680916): LOW QUALITY PROTEIN: integrin alpha-10 [K06586]
Gng13 (114681254): guanine nucleotide-binding protein G(I)/G(S)/G(O) subunit gamma-13 [K04547]
Fgfr1 (114681341): fibroblast growth factor receptor 1 isoform X4 [K04362; EC 2.7.10.1]
Gng8 (114681403): guanine nucleotide-binding protein G(I)/G(S)/G(O) subunit gamma-8 [K04544]
Flt4 (114681497): LOW QUALITY PROTEIN: vascular endothelial growth factor receptor 3 [K05097; EC 2.7.10.1]
Akt2 (114681524): RAC-beta serine/threonine-protein kinase isoform X1 [K04456; EC 2.7.11.1]
Magi2 (114681570): membrane-associated guanylate kinase, WW and PDZ domain-containing protein 2 isoform X12 [K05629]
Magi1 (114681584): membrane-associated guanylate kinase, WW and PDZ domain-containing protein 1 isoform X1 [K05631]
Sos1 (114681621): son of sevenless homolog 1 [K03099]
Itga7 (114681739): integrin alpha-7 isoform X9 [K06583]
Erbb3 (114681754): receptor tyrosine-protein kinase erbB-3 [K05084; EC 2.7.10.1]
Cdk2 (114681779): cyclin-dependent kinase 2 isoform X1 [K02206; EC 2.7.11.22]
Il4 (114681924): interleukin-4 [K05430]
Ppp2r5b (114682088): serine/threonine-protein phosphatase 2A 56 kDa regulatory subunit beta isoform [K11584]
Rela (114682099): transcription factor p65 [K04735]
114682147: LOW QUALITY PROTEIN: thrombospondin-4 [K04659]
Pdgfa (114682214): platelet-derived growth factor subunit A [K04359]
Mcl1 (114682383): LOW QUALITY PROTEIN: induced myeloid leukemia cell differentiation protein Mcl-1 [K02539]
Itga9 (114682499): integrin alpha-9 [K06585]
Gng10 (114682519): guanine nucleotide-binding protein G(I)/G(S)/G(O) subunit gamma-10 [K04545]
Egf (114682692): pro-epidermal growth factor [K04357]
Mapk1 (114682732): mitogen-activated protein kinase 1 [K04371; EC 2.7.11.24]
G6pc1 (114682832): glucose-6-phosphatase [K01084; EC 3.1.3.9]
Brca1 (114682837): LOW QUALITY PROTEIN: breast cancer type 1 susceptibility protein [K10605; EC 2.3.2.27]
Comp (114682847): LOW QUALITY PROTEIN: cartilage oligomeric matrix protein [K04659]
114682879: lysophosphatidic acid receptor 2 [K04291]
Ppp2ca (114683042): serine/threonine-protein phosphatase 2A catalytic subunit alpha isoform [K04382; EC 3.1.3.16]
Insr (114683184): insulin receptor isoform X3 [K04527; EC 2.7.10.1]
Nfkb1 (114683205): nuclear factor NF-kappa-B p105 subunit [K02580]
Them4 (114683214): acyl-coenzyme A thioesterase THEM4 [K16339; EC 3.1.2.2]
Ntrk1 (114683361): high affinity nerve growth factor receptor isoform X1 [K03176; EC 2.7.10.1]
Lpar1 (114683458): lysophosphatidic acid receptor 1 isoform X1 [K04289]
Fgf18 (114683479): fibroblast growth factor 18 [K04358]
Kdr (114683507): vascular endothelial growth factor receptor 2 [K05098; EC 2.7.10.1]
Kit (114683608): mast/stem cell growth factor receptor Kit isoform X1 [K05091; EC 2.7.10.1]
Gng3 (114683622): guanine nucleotide-binding protein G(I)/G(S)/G(O) subunit gamma-3 [K04540]
Chrm1 (114683623): muscarinic acetylcholine receptor M1 [K04129]
Ppp2r5e (114683665): serine/threonine-protein phosphatase 2A 56 kDa regulatory subunit epsilon isoform isoform X1 [K11584]
Pdgfra (114683759): platelet-derived growth factor receptor alpha isoform X1 [K04363; EC 2.7.10.1]
Vegfc (114683909): vascular endothelial growth factor C [K05449]
Pik3cd (114684032): LOW QUALITY PROTEIN: phosphatidylinositol 4,5-bisphosphate 3-kinase catalytic subunit delta isoform [K00922; EC 2.7.1.153]
Stk11 (114684084): serine/threonine-protein kinase STK11 isoform X1 [K07298; EC 2.7.11.1]
Fgf22 (114684105): fibroblast growth factor 22 isoform X1 [K04358]
Efna2 (114684134): ephrin-A2 [K05462]
Sos2 (114684224): son of sevenless homolog 2 isoform X1 [K03099]
Gys1 (114684630): glycogen [starch] synthase, muscle [K00693; EC 2.4.1.11]
Ntf4 (114684652): neurotrophin-4 [K12457]
Fgf21 (114684727): fibroblast growth factor 21 [K22429]
114685127: GTPase HRas-like [K02833]
Ifnb1 (114685139): interferon beta [K05415]
114685140: interferon alpha-12-like [K05414]
114685141: interferon alpha-12-like [K05414]
114685144: interferon alpha-12-like [K05414]
114685147: interferon alpha-12-like [K05414]
114685149: interferon alpha-12-like [K05414]
114685150: interferon alpha-12-like [K05414]
114685151: interferon alpha-12-like [K05414]
114685152: interferon alpha-12-like [K05414]
114685154: interferon alpha-12-like [K05414]
114685155: interferon alpha-12-like [K05414]
Gng4 (114685202): guanine nucleotide-binding protein G(I)/G(S)/G(O) subunit gamma-4 [K04541]
Rps6kb2 (114685999): ribosomal protein S6 kinase beta-2 isoform X1 [K04688; EC 2.7.11.1]
114686218: heat shock protein HSP 90-alpha-like [K04079]
Gng2 (114686598): guanine nucleotide-binding protein G(I)/G(S)/G(O) subunit gamma-2 [K07826]
Cd19 (114686676): B-lymphocyte antigen CD19 isoform X2 [K06465]
114686692: lysophosphatidic acid receptor 2 [K04291]
Epo (114686767): erythropoietin [K05437]
Gnb2 (114686769): guanine nucleotide-binding protein G(I)/G(S)/G(T) subunit beta-2 [K04537]
Ppp2r1a (114686858): serine/threonine-protein phosphatase 2A 65 kDa regulatory subunit A alpha isoform [K03456]
114687039: guanine nucleotide-binding protein G(I)/G(S)/G(O) subunit gamma-2-like [K07826]
Flt3lg (114687177): fms-related tyrosine kinase 3 ligand isoform X2 [K05454]
Ppp2r5a (114687192): LOW QUALITY PROTEIN: serine/threonine-protein phosphatase 2A 56 kDa regulatory subunit alpha isoform [K11584]
Hgf (114687327): LOW QUALITY PROTEIN: hepatocyte growth factor [K05460]
Eif4e (114687372): eukaryotic translation initiation factor 4E isoform X1 [K03259]
Gng14 (114687652): putative guanine nucleotide-binding protein G(I)/G(S)/G(O) subunit gamma-14 [K04347]
Pspn (114687916): LOW QUALITY PROTEIN: persephin [K25416]
Jak3 (114687957): LOW QUALITY PROTEIN: tyrosine-protein kinase JAK3 [K11218; EC 2.7.10.2]
114687991: cyclic AMP-dependent transcription factor ATF-4 [K04374]
Map2k2 (114688121): dual specificity mitogen-activated protein kinase kinase 2 [K04369; EC 2.7.12.2]
Creb3l3 (114688126): cyclic AMP-responsive element-binding protein 3-like protein 3 isoform X1 [K09048]
Pkn1 (114688215): serine/threonine-protein kinase N1 isoform X1 [K06071; EC 2.7.11.13]
Cdk6 (114688249): cyclin-dependent kinase 6 [K02091; EC 2.7.11.22]
Gng7 (114688303): guanine nucleotide-binding protein G(I)/G(S)/G(O) subunit gamma-7 [K04543]
114688340: guanine nucleotide-binding protein G(I)/G(S)/G(O) subunit gamma-10 [K04545]
114688364: collagen type II alpha [K19719]
114688453: interferon alpha-12-like [K05414]
114688454: interferon alpha-12-like [K05414]
114688456: interferon alpha-12-like [K05414]
114688459: interferon alpha-13-like [K05414]
114688460: interferon alpha-12-like [K05414]
114688461: interferon alpha-12-like [K05414]
114688462: interferon alpha-12-like [K05414]
114688463: interferon alpha-12-like [K05414]
114688488: GTPase HRas-like [K02833]
Ntrk2 (114688557): BDNF/NT-3 growth factors receptor isoform X1 [K04360; EC 2.7.10.1]
114688889: collagen type I alpha [K06236]
Nrtn (114688893): LOW QUALITY PROTEIN: neurturin [K25414]
Pik3r2 (114688966): phosphatidylinositol 3-kinase regulatory subunit beta isoform X1 [K02649]
114689064: serine/threonine-protein phosphatase 2A regulatory subunit B'' [K11583]
114689321: interferon alpha-13-like [K05414]
114689322: interferon alpha-12-like [K05414]
Fgfr4 (114689359): fibroblast growth factor receptor 4 [K05095; EC 2.7.10.1]
Syk (114689480): tyrosine-protein kinase SYK isoform X1 [K05855; EC 2.7.10.2]
Eif4e1b (114689517): eukaryotic translation initiation factor 4E type 1B [K03259]
Raf1 (114689636): RAF proto-oncogene serine/threonine-protein kinase isoform X1 [K04366; EC 2.7.11.1]
Ret (114689662): proto-oncogene tyrosine-protein kinase receptor Ret [K05126; EC 2.7.10.1]
Creb5 (114689726): cyclic AMP-responsive element-binding protein 5 isoform X1 [K09047]
Il6 (114689756): interleukin-6 [K05405]
Faslg (114689971): tumor necrosis factor ligand superfamily member 6 isoform X1 [K04389]
114690094: serum/glucocorticoid-regulated kinase 3 [K13304; EC 2.7.11.1]
Ppp2r1b (114690258): serine/threonine-protein phosphatase 2A 65 kDa regulatory subunit A beta isoform isoform X2 [K03456]
Gnb5 (114690390): guanine nucleotide-binding protein subunit beta-5 [K04539]
Prkca (114690439): protein kinase C alpha type [K02677; EC 2.7.11.13]
114690474: somatotropin [K05438]
Akt3 (114690660): RAC-gamma serine/threonine-protein kinase isoform X1 [K04456; EC 2.7.11.1]
Creb3l2 (114691010): cyclic AMP-responsive element-binding protein 3-like protein 2 [K09048]
Chrm2 (114691013): muscarinic acetylcholine receptor M2 [K04130]
Thbs2 (114691337): thrombospondin-2 [K04659]
Ywhae (114691442): 14-3-3 protein epsilon isoform X1 [K06630]
Map2k1 (114691497): dual specificity mitogen-activated protein kinase kinase 1 isoform X2 [K04368; EC 2.7.12.2]
Vtn (114691507): vitronectin [K06251]
Itga11 (114691660): integrin alpha-11 [K06587]
114691694: heat shock protein HSP 90-alpha-like [K04079]
Spp1 (114691790): osteopontin isoform X1 [K06250]
Ibsp (114691862): integrin binding sialoprotein [K06253]
Il4r (114692223): interleukin-4 receptor subunit alpha isoform X1 [K05071]
Col9a1 (114692317): collagen alpha-1(IX) chain isoform X2 [K08131]
Fgfr2 (114692385): fibroblast growth factor receptor 2 isoform X2 [K05093; EC 2.7.10.1]
Itgb6 (114692435): integrin beta-6 isoform X1 [K06589]
Sgk2 (114692588): serine/threonine-protein kinase Sgk2 isoform X1 [K13303; EC 2.7.11.1]
Ywhab (114692606): 14-3-3 protein beta/alpha [K16197]
Chad (114692892): chondroadherin [K06248]
Col1a1 (114692897): collagen alpha-1(I) chain isoform X1 [K06236]
Itga3 (114692904): integrin alpha-3 isoform X1 [K06482]
Ngfr (114692912): tumor necrosis factor receptor superfamily member 16 [K02583]
Gngt2 (114692919): guanine nucleotide-binding protein G(I)/G(S)/G(O) subunit gamma-T2 [K04549]
114692972: small subunit ribosomal protein S6e [K02991]
Ppp2r2d (114693042): serine/threonine-protein phosphatase 2A 55 kDa regulatory subunit B delta isoform isoform X1 [K04354]
Pik3r5 (114693143): phosphoinositide 3-kinase regulatory subunit 5 isoform X1 [K21290]
Pik3r6 (114693144): phosphoinositide 3-kinase regulatory subunit 6 isoform X2 [K21290]
Tp53 (114693171): cellular tumor antigen p53 [K04451]
Mdm2 (114693314): E3 ubiquitin-protein ligase Mdm2 isoform X1 [K06643; EC 2.3.2.27]
Ppp2r3c (114693374): serine/threonine-protein phosphatase 2A regulatory subunit B'' subunit gamma [K11583]
Gng11 (114693442): guanine nucleotide-binding protein G(I)/G(S)/G(O) subunit gamma-11 [K04546]
Col1a2 (114693444): LOW QUALITY PROTEIN: collagen alpha-2(I) chain [K06236]
114693493: GTPase HRas-like [K02833]
Gngt1 (114693495): guanine nucleotide-binding protein G(T) subunit gamma-T1 [K04548]
Col6a5 (114693506): collagen alpha-5(VI) chain [K06238]
Ppp2r3a (114693540): serine/threonine-protein phosphatase 2A regulatory subunit B'' subunit alpha isoform X1 [K11583]
Pik3cb (114693559): phosphatidylinositol 4,5-bisphosphate 3-kinase catalytic subunit beta isoform [K00922; EC 2.7.1.153]
114693565: LOW QUALITY PROTEIN: collagen alpha-4(VI) chain-like [K06238]
Col6a6 (114693566): LOW QUALITY PROTEIN: collagen alpha-6(VI) chain [K06238]
Hras (114693595): GTPase HRas isoform X1 [K02833]
Fn1 (114693605): LOW QUALITY PROTEIN: fibronectin [K05717]
Erbb4 (114693631): receptor tyrosine-protein kinase erbB-4 isoform X1 [K05085; EC 2.7.10.1]
Jak1 (114693732): LOW QUALITY PROTEIN: tyrosine-protein kinase JAK1 [K11217; EC 2.7.10.2]
Tek (114693771): angiopoietin-1 receptor isoform X1 [K05121; EC 2.7.10.1]
Fgf9 (114693842): fibroblast growth factor 9 [K04358]
Itga8 (114693946): LOW QUALITY PROTEIN: integrin alpha-8 [K06584]
Ywhah (114694046): 14-3-3 protein eta [K16198]
Fgfr3 (114694056): fibroblast growth factor receptor 3 isoform X4 [K05094; EC 2.7.10.1]
114694075: insulin-like growth factor II isoform X3 [K13769]
Osm (114694090): oncostatin-M [K05418]
Pdgfb (114694276): platelet-derived growth factor subunit B isoform X1 [K17386]
Atf4 (114694285): cyclic AMP-dependent transcription factor ATF-4 [K04374]
Il2rb (114694353): interleukin-2 receptor subunit beta isoform X2 [K05069]
Ccnd1 (114694498): G1/S-specific cyclin-D1 isoform X2 [K04503]
Rbl2 (114694542): retinoblastoma-like protein 2 isoform X1 [K16332]
Ccne2 (114694576): G1/S-specific cyclin-E2 isoform X1 [K06626]
F2r (114694648): proteinase-activated receptor 1 [K03914]
Met (114694721): hepatocyte growth factor receptor isoform X1 [K05099; EC 2.7.10.1]
Col4a2 (114695104): collagen alpha-2(IV) chain isoform X1 [K06237]
Col4a1 (114695105): collagen alpha-1(IV) chain isoform X1 [K06237]
Fgf20 (114695166): fibroblast growth factor 20 [K04358]
Ins (114695174): insulin [K04526]
Cdc37 (114695214): hsp90 co-chaperone Cdc37 [K09554]
Fgf3 (114695227): fibroblast growth factor 3 [K04358]
Fgf4 (114695229): fibroblast growth factor 4 [K04358]
Fgf19 (114695237): fibroblast growth factor 19 [K22603]
Epor (114695247): LOW QUALITY PROTEIN: erythropoietin receptor [K05079]
Pik3ca (114695335): phosphatidylinositol 4,5-bisphosphate 3-kinase catalytic subunit alpha isoform [K00922; EC 2.7.1.153]
Gnb4 (114695341): guanine nucleotide-binding protein subunit beta-4 [K04538]
Igf1r (114695462): insulin-like growth factor 1 receptor [K05087; EC 2.7.10.1]
Fgf5 (114695719): fibroblast growth factor 5 isoform X1 [K04358]
114695777: heat shock protein 90kDa beta [K09487]
Efna5 (114696332): ephrin-A5 isoform X1 [K05462]
114696334: small subunit ribosomal protein S6e [K02991]
Col4a3 (114696435): collagen alpha-3(IV) chain [K06237]
Col4a4 (114696436): collagen alpha-4(IV) chain [K06237]
Irs1 (114696438): insulin receptor substrate 1 [K16172]
Col6a2 (114696517): collagen alpha-2(VI) chain isoform X1 [K06238]
Col6a1 (114696519): collagen alpha-1(VI) chain [K06238]
114696553: GTPase HRas-like [K02833]
Itga5 (114696602): integrin alpha-5 [K06484]
Itgb7 (114696632): integrin beta-7 isoform X1 [K06590]
Eif4b (114696640): eukaryotic translation initiation factor 4B [K03258]
Nr4a1 (114696655): nuclear receptor subfamily 4 group A member 1 [K04465]
Lama4 (114696878): laminin subunit alpha-4 isoform X1 [K06241]
Ghr (114697329): growth hormone receptor isoform X2 [K05080]
Prkaa1 (114697339): 5'-AMP-activated protein kinase catalytic subunit alpha-1 isoform X1 [K07198; EC 2.7.11.31]
Osmr (114697347): oncostatin-M-specific receptor subunit beta isoform X1 [K05057]
Gdnf (114697350): glial cell line-derived neurotrophic factor [K05452]
114697672: small subunit ribosomal protein S6e [K02991]
Eif4e2 (114697883): eukaryotic translation initiation factor 4E type 2 isoform X1 [K03259]
Pgf (114698087): placenta growth factor isoform X1 [K16859]
Lama3 (114698155): LOW QUALITY PROTEIN: laminin subunit alpha-3 [K06240]
Gng5 (114698273): guanine nucleotide-binding protein G(I)/G(S)/G(O) subunit gamma-5 [K04542]
Lpar3 (114698275): lysophosphatidic acid receptor 3 [K04294]
Col4a5 (114698332): collagen alpha-5(IV) chain isoform X1 [K06237]
Col4a6 (114698334): collagen alpha-6(IV) chain [K06237]
Ifnar1 (114698435): interferon alpha/beta receptor 1 isoform X1 [K05130]
Ifnar2 (114698437): LOW QUALITY PROTEIN: interferon alpha/beta receptor 2 [K05131]
Ppp2cb (114698498): serine/threonine-protein phosphatase 2A catalytic subunit beta isoform [K04382; EC 3.1.3.16]
Ngf (114698577): beta-nerve growth factor [K02582]
Nras (114698582): GTPase NRas [K07828]
Lama2 (114698613): laminin subunit alpha-2 isoform X1 [K05637]
Fgf17 (114698782): fibroblast growth factor 17 [K04358]
Lpar6 (114698794): lysophosphatidic acid receptor 6 [K04273]
Ywhaq (114698856): 14-3-3 protein theta [K16197]
Ccne1 (114698889): G1/S-specific cyclin-E1 isoform X1 [K06626]
114698949: translation initiation factor 4E [K03259]
Flt3 (114699133): receptor-type tyrosine-protein kinase FLT3 isoform X1 [K05092; EC 2.7.10.1]
Flt1 (114699134): vascular endothelial growth factor receptor 1 [K05096; EC 2.7.10.1]
Rps6kb1 (114699281): ribosomal protein S6 kinase beta-1 isoform X1 [K04688; EC 2.7.11.1]
114699474: serum/glucocorticoid-regulated kinase 3 [K13304; EC 2.7.11.1]
Creb3l1 (114699702): cyclic AMP-responsive element-binding protein 3-like protein 1 [K09048]
Angpt1 (114699932): angiopoietin-1 isoform X1 [K05465]
Csf1 (114700000): macrophage colony-stimulating factor 1 isoform X1 [K05453]
Rheb (114700070): GTP-binding protein Rheb [K07208]
Nos3 (114700088): nitric oxide synthase, endothelial [K13242; EC 1.14.13.39]
Gys2 (114700288): glycogen [starch] synthase, liver [K00693; EC 2.4.1.11]
114700321: B-lymphocyte antigen CD19 [K06465]
114700430: interleukin-3-like [K04736]
Pdgfc (114700491): platelet-derived growth factor C isoform X1 [K05450]
Hsp90b1 (114700616): endoplasmin [K09487]
Igf1 (114700619): insulin-like growth factor I isoform X2 [K05459]
Col6a3 (114700691): collagen alpha-3(VI) chain isoform X1 [K06238]
Atf2 (114700827): cyclic AMP-dependent transcription factor ATF-2 isoform X1 [K04450]
Casp9 (114700859): caspase-9 isoform X1 [K04399; EC 3.4.22.62]
Epha2 (114700875): ephrin type-A receptor 2 isoform X1 [K05103; EC 2.7.10.1]
Gng12 (114700920): guanine nucleotide-binding protein G(I)/G(S)/G(O) subunit gamma-12 [K04347]
Itgb8 (114701036): integrin beta-8 [K06591]
Fgf6 (114701407): fibroblast growth factor 6 [K04358]
Ccnd2 (114701440): G1/S-specific cyclin-D2 [K10151]
Fgf23 (114701473): fibroblast growth factor 23 [K22428]
Gsk3b (114701479): glycogen synthase kinase-3 beta isoform X1 [K03083; EC 2.7.11.26]
Ppp2r2b (114701602): serine/threonine-protein phosphatase 2A 55 kDa regulatory subunit B beta isoform isoform X3 [K04354]
Prl (114701721): prolactin [K05439]
Ereg (114701725): proepiregulin [K09784]
Areg (114701727): amphiregulin [K09782]
114701738: prolactin-3D4-like isoform X1 [K05439]
114701749: prolactin-3D1-like [K05439]
114701759: prolactin-3D4-like isoform X1 [K05439]
114701771: prolactin-3D1-like isoform X1 [K05439]
G6pc2 (114701789): glucose-6-phosphatase 2 [K01084; EC 3.1.3.9]
114701802: LOW QUALITY PROTEIN: prolactin-like [K05439]
114701853: prolactin-2A1-like [K05439]
114701863: prolactin-2C5-like [K05439]
Angpt2 (114701876): angiopoietin-2 [K05466]
114701884: prolactin-5A1-like [K05439]
Tcl1a (114701911): T-cell leukemia/lymphoma protein 1A [K10167]
Myc (114701991): myc proto-oncogene protein [K04377]
Ppp2r2c (114702071): protein phosphatase 2, regulatory subunit B, gamma isoform X1 [K04354]
Bdnf (114702098): brain-derived neurotrophic factor [K04355]
114702114: prolactin-6A1-like isoform X1 [K05439]
114702123: LOW QUALITY PROTEIN: prolactin-6A1-like [K05439]
114702144: prolactin-7D1-like [K05439]
114702170: prolactin-7C1-like isoform X1 [K05439]
114702177: LOW QUALITY PROTEIN: prolactin-5A1-like [K05439]
G6pc3 (114702219): glucose-6-phosphatase 3 [K01084; EC 3.1.3.9]
Itga2b (114702233): LOW QUALITY PROTEIN: integrin alpha-IIb [K06476]
Itgb3 (114702284): integrin beta-3 [K06493]
Lamb3 (114702393): laminin subunit beta-3 [K06244]
Pkn3 (114702744): serine/threonine-protein kinase N3 isoform X1 [K23692; EC 2.7.11.13]
Tsc1 (114702777): hamartin isoform X1 [K07206]
Rxra (114702794): retinoic acid receptor RXR-alpha [K08524]
Bcl2 (114702810): apoptosis regulator Bcl-2 [K02161]
Phlpp1 (114702811): PH domain leucine-rich repeat-containing protein phosphatase 1 [K16340; EC 3.1.3.16]
114702904: coagulation factor II (thrombin) receptor [K03914]
Itga2 (114703016): LOW QUALITY PROTEIN: integrin alpha-2 [K06481]
Akt1 (114703046): RAC-alpha serine/threonine-protein kinase [K04456; EC 2.7.11.1]
Hsp90aa1 (114703084): heat shock protein HSP 90-alpha [K04079]
Ppp2r5c (114703087): serine/threonine-protein phosphatase 2A 56 kDa regulatory subunit gamma isoform isoform X1 [K11584]
Creb3 (114703207): cyclic AMP-responsive element-binding protein 3 [K09048]
Itgav (114703598): integrin alpha-V isoform X1 [K06487]
Ywhaz (114703643): 14-3-3 protein zeta/delta [K16197]
Itga4 (114703730): integrin alpha-4 [K06483]
Itga1 (114703745): integrin alpha-1 [K06480]
Lamc3 (114703788): laminin subunit gamma-3 [K06247]
Pik3r1 (114703850): phosphatidylinositol 3-kinase regulatory subunit alpha isoform X1 [K02649]
Lama1 (114704074): LOW QUALITY PROTEIN: laminin subunit alpha-1 [K05637]
114704144: small subunit ribosomal protein S6e [K02991]
Col9a3 (114704195): collagen alpha-3(IX) chain isoform X1 [K08131]
Lama5 (114704204): LOW QUALITY PROTEIN: laminin subunit alpha-5 [K06240]
Fgf10 (114704240): fibroblast growth factor 10 [K04358]
Csf3r (114704288): granulocyte colony-stimulating factor receptor isoform X2 [K05061]
Mapk3 (114704332): mitogen-activated protein kinase 3 [K04371; EC 2.7.11.24]
Itga6 (114704479): LOW QUALITY PROTEIN: integrin alpha-6 [K06485]
Ptk2 (114704659): focal adhesion kinase 1 isoform X1 [K05725; EC 2.7.10.2]
Ddit4 (114704729): DNA damage-inducible transcript 4 protein [K08270]
Cdk4 (114704814): cyclin-dependent kinase 4 [K02089; EC 2.7.11.22]
Itgb5 (114704849): LOW QUALITY PROTEIN: integrin beta-5 [K06588]
Lpar4 (114704891): lysophosphatidic acid receptor 4 [K04275]
Fgf16 (114704897): fibroblast growth factor 16 [K04358]
Col9a2 (114704920): collagen alpha-2(IX) chain isoform X1 [K08131]
Creb1 (114705057): cyclic AMP-responsive element-binding protein 1 isoform X1 [K05870]
Lamb2 (114705208): LOW QUALITY PROTEIN: laminin subunit beta-2 [K06243]
Vegfa (114705300): vascular endothelial growth factor A isoform X1 [K05448]
Ppp2r5d (114705315): serine/threonine-protein phosphatase 2A 56 kDa regulatory subunit delta isoform isoform X1 [K11584]
Ccnd3 (114705331): G1/S-specific cyclin-D3 isoform X1 [K10152]
Egfr (114705532): epidermal growth factor receptor isoform X1 [K04361; EC 2.7.10.1]
Angpt4 (114705549): angiopoietin-4 [K05467]
Bcl2l1 (114705602): bcl-2-like protein 1 [K04570]
Vegfd (114705711): vascular endothelial growth factor D isoform X1 [K05449]
Ikbkb (114705738): inhibitor of nuclear factor kappa-B kinase subunit beta isoform X1 [K07209; EC 2.7.11.10]
Itgb1 (114705780): integrin beta-1 isoform X1 [K05719]
Tlr4 (114705782): toll-like receptor 4 isoform X2 [K10160]
Atf6b (114705847): cyclic AMP-dependent transcription factor ATF-6 beta isoform X1 [K09049]
Prkaa2 (114705848): 5'-AMP-activated protein kinase catalytic subunit alpha-2 isoform X1 [K07198; EC 2.7.11.31]
Tnxb (114705857): tenascin-X isoform X12 [K06252]
Thbs1 (114705915): LOW QUALITY PROTEIN: thrombospondin-1 [K16857]
Cdkn1a (114706157): cyclin-dependent kinase inhibitor 1 [K06625]
Ikbkg (114706175): NF-kappa-B essential modulator isoform X1 [K07210]
Mtcp1 (114706184): protein p13 MTCP-1 [K16837]
Chuk (114706431): inhibitor of nuclear factor kappa-B kinase subunit alpha isoform X1 [K04467; EC 2.7.11.10]
114706845: serum/glucocorticoid-regulated kinase 3 [K13304; EC 2.7.11.1]
Pik3ap1 (114706869): phosphoinositide 3-kinase adapter protein 1 isoform X1 [K12230]
Csf3 (114706899): granulocyte colony-stimulating factor [K05423]
Pik3r3 (114706924): phosphatidylinositol 3-kinase regulatory subunit gamma isoform X1 [K02649]
Erbb2 (114706940): receptor tyrosine-protein kinase erbB-2 [K05083; EC 2.7.10.1]
Grb2 (114707024): growth factor receptor-bound protein 2 [K04364]
Itgb4 (114707063): integrin beta-4 isoform X2 [K06525]
Fgf2 (114707170): fibroblast growth factor 2 isoform X1 [K18497]
Il2 (114707177): interleukin-2 [K05429]
Kitlg (114707287): kit ligand isoform X1 [K05461]
Ppp2r2a (114707321): serine/threonine-protein phosphatase 2A 55 kDa regulatory subunit B alpha isoform isoform X1 [K04354]
Pdgfrb (114707365): LOW QUALITY PROTEIN: platelet-derived growth factor receptor beta [K05089; EC 2.7.10.1]
Csf1r (114707382): macrophage colony-stimulating factor 1 receptor [K05090; EC 2.7.10.1]
Foxo3 (114707517): LOW QUALITY PROTEIN: forkhead box protein O3 [K09408]
Rac1 (114707535): ras-related C3 botulinum toxin substrate 1 isoform X1 [K04392]
Il7 (114707629): interleukin-7 isoform X1 [K05431]
Hsp90ab1 (114707842): heat shock protein HSP 90-beta [K04079]
Thbs3 (114707893): LOW QUALITY PROTEIN: thrombospondin-3 [K04659]
Creb3l4 (114707907): cyclic AMP-responsive element-binding protein 3-like protein 4 [K09048]
Efna4 (114707913): LOW QUALITY PROTEIN: ephrin-A4 [K05462]
Crtc2 (114707916): CREB-regulated transcription coactivator 2 isoform X1 [K16333]
Il6r (114707920): LOW QUALITY PROTEIN: interleukin-6 receptor subunit alpha [K05055]
Efna1 (114707937): ephrin-A1 isoform X1 [K05462]
Efna3 (114707941): ephrin-A3 isoform X1 [K05462]
Reln (114707992): reelin isoform X3 [K06249; EC 3.4.21.-]
Pdgfd (114708007): platelet-derived growth factor D isoform X1 [K05450]
Phlpp2 (114708093): PH domain leucine-rich repeat-containing protein phosphatase 2 [K16340; EC 3.1.3.16]
Fgf8 (114708136): fibroblast growth factor 8 isoform X2 [K04358]
Gnb1 (114708288): guanine nucleotide-binding protein G(I)/G(S)/G(T) subunit beta-1 [K04536]
Fgf1 (114708354): fibroblast growth factor 1 isoform X1 [K18496]
Pik3cg (114708453): phosphatidylinositol 4,5-bisphosphate 3-kinase catalytic subunit gamma isoform [K21289; EC 2.7.1.153]
Lamb1 (114708454): laminin subunit beta-1 [K05636]
Kras (114708477): GTPase KRas isoform X2 [K07827]
Col2a1 (114708534): collagen alpha-1(II) chain isoform X1 [K19719]
Il2rg (114708654): cytokine receptor common subunit gamma [K05070]
Pck2 (114708715): phosphoenolpyruvate carboxykinase [GTP], mitochondrial isoform X1 [K01596; EC 4.1.1.32]
Ntf3 (114708775): neurotrophin-3 [K04356]
Vwf (114708777): LOW QUALITY PROTEIN: von Willebrand factor [K03900]
Il2ra (114708790): interleukin-2 receptor subunit alpha [K05068]
Lpar5 (114708819): lysophosphatidic acid receptor 5 [K08390]
Gnb3 (114708827): guanine nucleotide-binding protein G(I)/G(S)/G(T) subunit beta-3 isoform X1 [K07825]
Tnc (114709027): LOW QUALITY PROTEIN: tenascin [K06252]
Fgf7 (114709068): fibroblast growth factor 7 [K04358]
114709086: guanine nucleotide-binding protein G(I)/G(S)/G(O) subunit gamma-5-like [K04542]
Thbs4 (114709186): LOW QUALITY PROTEIN: thrombospondin-4 [K04659]
Artn (114709386): artemin isoform X1 [K25415]
Bcl2l11 (114709516): LOW QUALITY PROTEIN: bcl-2-like protein 11 [K16341]
Mtor (114709670): LOW QUALITY PROTEIN: serine/threonine-protein kinase mTOR [K07203; EC 2.7.11.1]
Pkn2 (114709782): serine/threonine-protein kinase N2 isoform X1 [K23691; EC 2.7.11.13]
Pck1 (114709825): phosphoenolpyruvate carboxykinase, cytosolic [GTP] [K01596; EC 4.1.1.32]
Tlr2 (114710188): toll-like receptor 2 [K10159]
Ywhag (114710296): 14-3-3 protein gamma [K16198]
Cdkn1b (114710338): cyclin-dependent kinase inhibitor 1B [K06624]
Jak2 (114710385): tyrosine-protein kinase JAK2 [K04447; EC 2.7.10.2]
114710523: mitogen-activated protein kinase 1-like [K04371; EC 2.7.11.24]
Prlr (114710798): prolactin receptor isoform X1 [K05081]
Il7r (114710803): interleukin-7 receptor subunit alpha [K05072]
Eif4ebp1 (119089216): eukaryotic translation initiation factor 4E-binding protein 1 [K07205]

Compounds on the reference map, across all species
AMP; Nitric oxide; 1-Phosphatidyl-D-myo-inositol 4,5-bisphosphate; Phosphatidylinositol-3,4,5-trisphosphate

Related pathways
Glycolysis / Gluconeogenesis; MAPK signaling pathway; ErbB signaling pathway; Chemokine signaling pathway; NF-kappa B signaling pathway; FoxO signaling pathway; Cell cycle; p53 signaling pathway; mTOR signaling pathway; Apoptosis; VEGF signaling pathway; Focal adhesion; Toll-like receptor signaling pathway; JAK-STAT signaling pathway; B cell receptor signaling pathway; Insulin signaling pathway
